CDP-diacylglycerol biosynthesis in Amycolatopsis bartoniae

Class: Phospholipid metabolism. Proteins placed by automatic annotation (unreviewed entries).

Sub-pathway: CDP-diacylglycerol from sn-glycerol 3-phosphate
Step 3 of 3: phosphatidate cytidylyltransferase (EC 2.7.7.41). Genes: GCM10017566_40440 (A0A8H9MB77)
  a 1,2-diacyl-sn-glycero-3-phosphate + CTP + H(+) = a CDP-1,2-diacyl-sn-glycerol + diphosphate [RHEA:16229]
